A KEGG organism pathway
Organism: Clostridium neonatale (Prokaryotes > Bacteria > Clostridia > Clostridium)
Projected from a reference pathway through KEGG orthologs, so not all of it need apply to this organism.

Genes:
ligA (CNEO_0462): DNA ligase [K01972; EC 6.5.1.2]
pcrA (CNEO_0461): ATP-dependent DNA helicase [K03657; EC 5.6.2.4]
CNEO_1310: Putative DNA helicase, UvrD/REP type [K03657; EC 5.6.2.4]
CNEO_1818: Putative DNA helicase, UvrD/REP type [K03657; EC 5.6.2.4]
CNEO_4384: Putative DNA helicase, UvrD/REP type [K03657; EC 5.6.2.4]
uvrA (CNEO_4451): excinuclease ABC subunit A [K03701]
uvrB (CNEO_4452): excinuclease ABC subunit B [K03702]
uvrC (CNEO_4446): excinuclease ABC subunit C [K03703]
mfd (CNEO_0136): Transcription-repair coupling factor [K03723; EC 5.6.2.4]

Name of this pathway: Nucleotide excision repair - Clostridium neonatale
KEGG pathway cnn03420
Class: Genetic Information Processing > Replication and repair
